Pathway: Citrate cycle (TCA cycle) - Lachancea thermotolerans
KEGG pathway lth00020
Organism: Lachancea thermotolerans (Eukaryotes > Fungi > Ascomycetes > Saccharomycetes)
The steps and any description are KEGG's general ones. This genome's genes are matched to them by orthology.
Class: Metabolism > Carbohydrate metabolism

The citrate cycle (TCA cycle, Krebs cycle) is an important aerobic pathway for the final steps of the oxidation of carbohydrates and fatty acids. The cycle starts with acetyl-CoA, the activated form of acetate, derived from glycolysis and pyruvate oxidation for carbohydrates and from beta oxidation of fatty acids. The two-carbon acetyl group in acetyl-CoA is transferred to the four-carbon compound of oxaloacetate to form the six-carbon compound of citrate. In a series of reactions two carbons in citrate are oxidized to CO2 and the reaction pathway supplies NADH for use in the oxidative phosphorylation and other metabolic processes. The pathway also supplies important precursor metabolites including 2-oxoglutarate. At the end of the cycle the remaining four-carbon part is transformed back to oxaloacetate. According to the genome sequence data, many organisms seem to lack genes for the full cycle, but contain genes for specific segments.

Citrate cycle (TCA cycle, Krebs cycle) (module M00009, complete in this genome):
1. Acetyl-CoA + Oxaloacetate <=> Citrate. Citrate + CoA <=> Acetyl-CoA + H2O + Oxaloacetate (R00351, EC 2.3.3.1). Catalysed by citrate synthase: KLTH0H12606g.
2. Citrate <=> Isocitrate. Citrate <=> cis-Aconitate + H2O (R01325, EC 4.2.1.3). Catalysed by aconitate hydratase: KLTH0D03630g. Then: Isocitrate <=> cis-Aconitate + H2O (R01900, EC 4.2.1.3). Catalysed by aconitate hydratase: KLTH0D03630g. Alternatively: Citrate <=> Isocitrate (R01324, EC 4.2.1.3). Catalysed by aconitate hydratase: KLTH0D03630g.
3. Isocitrate => 2-Oxoglutarate. Isocitrate + NADP+ <=> Oxalosuccinate + NADPH + H+ (R01899, EC 1.1.1.42). Catalysed by isocitrate dehydrogenase: KLTH0D14476g, KLTH0H12012g. Then: Oxalosuccinate <=> 2-Oxoglutarate + CO2 (R00268, EC 1.1.1.42). Catalysed by isocitrate dehydrogenase: KLTH0D14476g, KLTH0H12012g. Alternatively: Isocitrate + NADP+ <=> 2-Oxoglutarate + CO2 + NADPH + H+ (R00267, EC 1.1.1.42). Catalysed by isocitrate dehydrogenase: KLTH0D14476g, KLTH0H12012g. Alternatively: Isocitrate + NAD+ <=> 2-Oxoglutarate + CO2 + NADH + H+ (R00709, EC 1.1.1.41). Catalysed by isocitrate dehydrogenase (NAD+): KLTH0F15048g, KLTH0G10186g.
4. 2-Oxoglutarate + Enzyme N6-(lipoyl)lysine => [Dihydrolipoyllysine-residue succinyltransferase] S-succinyldihydrolipoyllysine. 2-Oxoglutarate + Thiamin diphosphate <=> 3-Carboxy-1-hydroxypropyl-ThPP + CO2 (R00621, EC 1.2.4.2). Catalysed by 2-oxoglutarate dehydrogenase E1 component: KLTH0G09262g. Then: 3-Carboxy-1-hydroxypropyl-ThPP + Enzyme N6-(lipoyl)lysine <=> [Dihydrolipoyllysine-residue succinyltransferase] S-succinyldihydrolipoyllysine + Thiamin diphosphate (R03316, EC 1.2.4.2). Catalysed by 2-oxoglutarate dehydrogenase E1 component: KLTH0G09262g. Alternatively: 2-Oxoglutarate + Enzyme N6-(lipoyl)lysine <=> [Dihydrolipoyllysine-residue succinyltransferase] S-succinyldihydrolipoyllysine + CO2 (R01700, EC 1.2.4.2). Catalysed by 2-oxoglutarate dehydrogenase E1 component: KLTH0G09262g.
5. [Dihydrolipoyllysine-residue succinyltransferase] S-succinyldihydrolipoyllysine <=> Succinyl-CoA + Enzyme N6-(dihydrolipoyl)lysine. Succinyl-CoA + Enzyme N6-(dihydrolipoyl)lysine <=> CoA + [Dihydrolipoyllysine-residue succinyltransferase] S-succinyldihydrolipoyllysine (R02570, EC 2.3.1.61). Catalysed by 2-oxoglutarate dehydrogenase E2 component (dihydrolipoamide succinyltransferase): KLTH0G12188g.
6. Enzyme N6-(dihydrolipoyl)lysine <=> Enzyme N6-(lipoyl)lysine. Enzyme N6-(dihydrolipoyl)lysine + NAD+ <=> Enzyme N6-(lipoyl)lysine + NADH + H+ (R07618, EC 1.8.1.4). Catalysed by dihydrolipoyl dehydrogenase: KLTH0A02992g.
7. Succinyl-CoA <=> Succinate. GTP + Succinate + CoA <=> GDP + Orthophosphate + Succinyl-CoA (R00432, EC 6.2.1.4). Catalysed by succinyl-CoA synthetase alpha subunit: KLTH0G02464g; succinyl-CoA synthetase beta subunit: KLTH0H00880g. Alternatively: ITP + Succinate + CoA <=> IDP + Orthophosphate + Succinyl-CoA (R00727, EC 6.2.1.4). Catalysed by succinyl-CoA synthetase alpha subunit: KLTH0G02464g; succinyl-CoA synthetase beta subunit: KLTH0H00880g.
8. Succinate <=> Fumarate. Quinone + Succinate <=> Hydroquinone + Fumarate (R02164, EC 1.3.5.1). Catalysed by succinate dehydrogenase (ubiquinone) flavoprotein subunit: KLTH0G07480g; succinate dehydrogenase (ubiquinone) iron-sulfur subunit: KLTH0E05742g; succinate dehydrogenase (ubiquinone) cytochrome b560 subunit: KLTH0D04312g; succinate dehydrogenase (ubiquinone) membrane anchor subunit: KLTH0F08932g.
9. Fumarate <=> (S)-Malate. (S)-Malate <=> Fumarate + H2O (R01082, EC 4.2.1.2). Catalysed by fumarate hydratase, class II: KLTH0C11462g.
10. (S)-Malate <=> Oxaloacetate. (S)-Malate + NAD+ <=> Oxaloacetate + NADH + H+ (R00342, EC 1.1.1.37). Catalysed by malate dehydrogenase: KLTH0C01188g, KLTH0E09614g, KLTH0F18854g.

Pyruvate oxidation, pyruvate => acetyl-CoA (module M00307, complete in this genome):
1. Pyruvate + Thiamin diphosphate => 2-(alpha-Hydroxyethyl)thiamine diphosphate. Pyruvate + Thiamin diphosphate <=> 2-(alpha-Hydroxyethyl)thiamine diphosphate + CO2 (R00014, EC 1.2.4.1). Catalysed by pyruvate dehydrogenase E1 component subunit alpha: KLTH0G14058g; pyruvate dehydrogenase E1 component subunit beta: KLTH0H06512g.
2. 2-(alpha-Hydroxyethyl)thiamine diphosphate + Enzyme N6-(lipoyl)lysine <=> [Dihydrolipoyllysine-residue acetyltransferase] S-acetyldihydrolipoyllysine + Thiamin diphosphate (R03270, EC 1.2.4.1). Catalysed by pyruvate dehydrogenase E1 component subunit alpha: KLTH0G14058g; pyruvate dehydrogenase E1 component subunit beta: KLTH0H06512g.
3. [Dihydrolipoyllysine-residue acetyltransferase] S-acetyldihydrolipoyllysine <=> Acetyl-CoA + Enzyme N6-(dihydrolipoyl)lysine. Acetyl-CoA + Enzyme N6-(dihydrolipoyl)lysine <=> CoA + [Dihydrolipoyllysine-residue acetyltransferase] S-acetyldihydrolipoyllysine (R02569, EC 2.3.1.12). Catalysed by pyruvate dehydrogenase E2 component (dihydrolipoyllysine-residue acetyltransferase): KLTH0G08998g.
- Alternative to steps 1-3: Pyruvate => Acetyl-CoA. Pyruvate + CoA + NAD+ <=> Acetyl-CoA + CO2 + NADH + H+ (R00209, EC 1.2.1.104). Catalysed by pyruvate dehydrogenase E1 component subunit alpha: KLTH0G14058g; pyruvate dehydrogenase E1 component subunit beta: KLTH0H06512g; dihydrolipoyl dehydrogenase: KLTH0A02992g; pyruvate dehydrogenase E2 component (dihydrolipoyllysine-residue acetyltransferase): KLTH0G08998g.
4. Enzyme N6-(dihydrolipoyl)lysine <=> Enzyme N6-(lipoyl)lysine. Reaction R07618 (KLTH0A02992g), as in step 6 of module M00009.

Further reactions:
- Oxaloacetate => Phosphoenolpyruvate. ATP + Oxaloacetate <=> ADP + Phosphoenolpyruvate + CO2 (R00341, EC 4.1.1.49). Catalysed by phosphoenolpyruvate carboxykinase (ATP): KLTH0E00902g.
- Pyruvate => Oxaloacetate. ATP + Pyruvate + HCO3- <=> ADP + Orthophosphate + Oxaloacetate (R00344, EC 6.4.1.1). Catalysed by pyruvate carboxylase: KLTH0H06600g.

Compounds on the reference map, across all species:
Pyruvate; Acetyl-CoA; 2-Oxoglutarate; Oxaloacetate; Succinate; Thiamin diphosphate; Phosphoenolpyruvate; Succinyl-CoA; Fumarate; (S)-Malate; Citrate; Isocitrate; cis-Aconitate; 2-(alpha-Hydroxyethyl)thiamine diphosphate; Oxalosuccinate; 3-Carboxy-1-hydroxypropyl-ThPP; Enzyme N6-(lipoyl)lysine; Enzyme N6-(dihydrolipoyl)lysine; [Dihydrolipoyllysine-residue succinyltransferase] S-succinyldihydrolipoyllysine; [Dihydrolipoyllysine-residue acetyltransferase] S-acetyldihydrolipoyllysine

Modules complete in this genome:
- Citrate cycle, first carbon oxidation, oxaloacetate => 2-oxoglutarate (M00010)
- Citrate cycle, second carbon oxidation, 2-oxoglutarate => oxaloacetate (M00011)
- Gluconeogenesis, oxaloacetate => fructose-6P (M00003)
- Citrate cycle (TCA cycle, Krebs cycle) (M00009)
- Pyruvate oxidation, pyruvate => acetyl-CoA (M00307)

Related pathways:
- Glycolysis / Gluconeogenesis; Ascorbate and aldarate metabolism; Fatty acid biosynthesis; Fatty acid elongation; Fatty acid degradation; Oxidative phosphorylation; Arginine biosynthesis; Alanine, aspartate and glutamate metabolism; Valine, leucine and isoleucine degradation; Tyrosine metabolism; D-Amino acid metabolism; Glyoxylate and dicarboxylate metabolism
